# Mismatch repair - Paraburkholderia kirstenboschensis
KEGG pathway pkf03430
Organism: Paraburkholderia kirstenboschensis (Prokaryotes > Bacteria > Betaproteobacteria > Paraburkholderia)
The steps and any description are KEGG's general ones. This genome's genes are matched to them by orthology.
Class: Genetic Information Processing > Replication and repair

[Genes]
* mutS (RW095_25570): DNA mismatch repair protein MutS [K03555]
* mutL (RW095_37695): DNA mismatch repair endonuclease MutL [K03572]
* RW095_23635: ATP-dependent helicase [K03657; EC 5.6.2.4]
* RW095_24335: UvrD-helicase domain-containing protein [K03657; EC 5.6.2.4]
* xseA (RW095_14180): exodeoxyribonuclease VII large subunit [K03601; EC 3.1.11.6]
* xseA (RW095_31560): exodeoxyribonuclease VII large subunit [K03601; EC 3.1.11.6]
* RW095_14175: hypothetical protein [K03602; EC 3.1.11.6]
* RW095_16400: exodeoxyribonuclease VII small subunit [K03602; EC 3.1.11.6]
* recJ (RW095_25315): single-stranded-DNA-specific exonuclease RecJ [K07462; EC 3.1.-.-]
* RW095_37020: single-stranded DNA-binding protein [K03111]
* dnaE (RW095_40320): DNA polymerase III subunit alpha [K02337; EC 2.7.7.7]
* dnaN (RW095_35210): DNA polymerase III subunit beta [K02338; EC 2.7.7.7]
* dnaX (RW095_27330): DNA polymerase III subunit gamma/tau [K02343; EC 2.7.7.7]
* holA (RW095_32540): DNA polymerase III subunit delta [K02340; EC 2.7.7.7]
* RW095_27820: DNA polymerase III subunit delta' [K02341; EC 2.7.7.7]
* RW095_22990: exonuclease domain-containing protein [K02342; EC 2.7.7.7]
* dnaQ (RW095_23985): DNA polymerase III subunit epsilon [K02342; EC 2.7.7.7]
* RW095_39375: DNA polymerase III subunit chi [K02339; EC 2.7.7.7]
* ligA (RW095_25900): NAD-dependent DNA ligase LigA [K01972; EC 6.5.1.2]
